EMBL GEMs Streptomyces sulphureus DSM 40104: Methionine Metabolism
Organism: Streptomyces sulphureus DSM 40104
19 reactions and 15 genes.
The model file names no subsystems; reactions are grouped by the subsystem or pathway that their identifiers have in BiGG, VMH, KEGG or MetaCyc, so a group may be only a fragment of its pathway.

- Acetyl-CoA + L-Homoserine ⇌ Coenzyme A + O Acetyl L homoserine in the cytosol. Homoserine O trans acetylase (EC 2.3.1.31), no gene assigned.
- L-Cysteine + O Acetyl L homoserine → Acetate + L-Cystathionine + H+ in the cytosol. Metb1 (EC 2.5.1.48), encoded by WP_019548683.1.
- L-Cystathionine + H2O → 2-Oxobutanoate + L-Cysteine + Ammonium in the cytosol. Cystathionine g lyase (EC 4.4.1.1), encoded by WP_019547782.1.
- L-Cysteine + O-Succinyl-L-homoserine → L-Cystathionine + H+ + Succinate in the cytosol. O-succinylhomoserine lyase (L-cysteine) (EC 2.5.1.48), encoded by WP_019547782.1 or WP_019548683.1.
- L-Cystathionine + H2O → L-Homocysteine + Ammonium + Pyruvate in the cytosol. Cystathionine b-lyase (EC 4.4.1.8), encoded by WP_019546147.1.
- S-Adenosyl-L-homocysteine + H2O ⇌ Adenosine + L-Homocysteine in the cytosol. Adenosylhomocysteinase (EC 3.3.1.1), encoded by WP_019546896.1.
- L-Homocysteine + L-Serine → L-Cystathionine + H2O in the cytosol. Cystathionine beta synthase (EC 4.2.1.22), encoded by WP_019546967.1.
- S-Adenosyl-L-methionine + L-Homocysteine → S-Adenosyl-L-homocysteine + H+ + L-Methionine in the cytosol. Homocysteine S-methyltransferase (EC 2.1.1.10), encoded by WP_019547416.1 or WP_019549526.1.
- S-Adenosyl-L-homocysteine + H2O → Adenine + S-Ribosyl-L-homocysteine in the cytosol. S-adenosylhomocysteine nucleosidase (EC 3.2.2.9), encoded by WP_026328215.1.
- S-Adenosyl-L-methionine + Cytosine ⇌ S-Adenosyl-L-homocysteine + H+ + 5-Methylcytosine in the cytosol. Cytosine 5 methyltransferase (EC 2.1.1.37), no gene assigned.
- ATP + H2O + L-Methionine → S-Adenosyl-L-methionine + Phosphate + Diphosphate in the cytosol. Methionine adenosyltransferase (EC 2.5.1.6), encoded by WP_019544327.1.
- Hydrogen peroxide + L-Methionine → H2O + L-Methionine Sulfoxide in the cytosol. Methionine oxidation (spontaneous), spontaneous (no gene).
- L-Methionine Sulfoxide + Reduced thioredoxin → H2O + L-Methionine + Oxidized thioredoxin in the cytosol. L-methionine-S-oxide reductase (EC 1.8.4.14), encoded by (WP_016906149.1 and WP_019545412.1) or (WP_016907870.1 and WP_019545412.1) or (WP_019545412.1 and WP_026328159.1).
- Hydrogen peroxide + L-Methionine → H2O + L-methionine-R-sulfoxide in the cytosol. Methionine oxidation 2 (spontaneous), spontaneous (no gene).
- L-methionine-R-sulfoxide + Reduced thioredoxin → H2O + L-Methionine + Oxidized thioredoxin in the cytosol. L-methionine-R-sulfoxide reductase (EC 1.8.4.14), encoded by WP_016908265.1.
- 5-Methyltetrahydrofolate + L-Homocysteine → H+ + L-Methionine + 5,6,7,8-Tetrahydrofolate in the cytosol. Methionine synthase (EC 2.1.1.13), encoded by WP_019544169.1.
- L-Homoserine + Succinyl-CoA → Coenzyme A + O-Succinyl-L-homoserine in the cytosol. Homoserine O-succinyltransferase (EC 2.3.1.46), no gene assigned.
- Hydrogen sulfide + O-Succinyl-L-homoserine → H+ + L-Homocysteine + Succinate in the cytosol. O-succinylhomoserine lyase (H2S) (EC 2.5.1.48), encoded by WP_019547782.1 or WP_019548683.1.
- H2O + O-Succinyl-L-homoserine → 2-Oxobutanoate + H+ + Ammonium + Succinate in the cytosol. O succinylhomoserine lyase  elimination   reversible (EC 4.2.99.9), encoded by WP_019547782.1 or WP_019548683.1.